# Pantothenate and CoA biosynthesis - Acetobacterium wieringae
KEGG pathway awi00770
Organism: Acetobacterium wieringae (Prokaryotes > Bacteria > Clostridia > Acetobacterium)
Derived from the reference map by orthology, which does not show that the pathway is active here.
Only part of this genome's gene assignments is listed here.
Class: Metabolism > Metabolism of cofactors and vitamins

[Coenzyme A biosynthesis, pantothenate => CoA (module M00120, complete in this genome)]
1) Pantothenate => D-4'-Phosphopantothenate. ATP + Pantothenate <=> ADP + D-4'-Phosphopantothenate (R03018, EC 2.7.1.33). Catalysed by type III pantothenate kinase: CHL1_000510.
2) D-4'-Phosphopantothenate => (R)-4'-Phosphopantothenoyl-L-cysteine. CTP + D-4'-Phosphopantothenate + L-Cysteine <=> CMP + Diphosphate + (R)-4'-Phosphopantothenoyl-L-cysteine (R04231, EC 6.3.2.5). Catalysed by phosphopantothenoylcysteine decarboxylase / phosphopantothenate---cysteine ligase: coaBC (CHL1_002480).
3) (R)-4'-Phosphopantothenoyl-L-cysteine => Pantetheine 4'-phosphate. (R)-4'-Phosphopantothenoyl-L-cysteine <=> Pantetheine 4'-phosphate + CO2 (R03269, EC 4.1.1.36). Catalysed by phosphopantothenoylcysteine decarboxylase / phosphopantothenate---cysteine ligase: coaBC.
4) Pantetheine 4'-phosphate <=> Dephospho-CoA. ATP + Pantetheine 4'-phosphate <=> Diphosphate + Dephospho-CoA (R03035, EC 2.7.7.3). Catalysed by pantetheine-phosphate adenylyltransferase: coaD (CHL1_002116).
5) Dephospho-CoA => CoA. ATP + Dephospho-CoA <=> ADP + CoA (R00130, EC 2.7.1.24). Catalysed by dephospho-CoA kinase: coaE (CHL1_002102).

[Pantothenate biosynthesis, valine/L-aspartate => pantothenate (module M00119, partly present)]
1) L-Valine <=> 3-Methyl-2-oxobutanoic acid. L-Valine + 2-Oxoglutarate <=> 3-Methyl-2-oxobutanoic acid + L-Glutamate (R01214, EC 2.6.1.42). Catalysed by branched-chain amino acid aminotransferase: CHL1_001631, CHL1_003085.
2) 3-Methyl-2-oxobutanoic acid => 2-Dehydropantoate. 5,10-Methylenetetrahydrofolate + 3-Methyl-2-oxobutanoic acid + H2O <=> Tetrahydrofolate + 2-Dehydropantoate (R01226, EC 2.1.2.11). Catalysed by 3-methyl-2-oxobutanoate hydroxymethyltransferase: panB (CHL1_000716), panB (CHL1_000756).
3) 2-Dehydropantoate <=> (R)-Pantoate. Reaction R02472.
4) New starting compound: L-Aspartate => beta-Alanine. L-Aspartate <=> beta-Alanine + CO2 (R00489, EC 4.1.1.11). Catalysed by aspartate 1-decarboxylase: CHL1_000754.
5) (R)-Pantoate + beta-Alanine => Pantothenate. ATP + (R)-Pantoate + beta-Alanine <=> AMP + Diphosphate + Pantothenate (R02473, EC 6.3.2.1). Catalysed by pantoate--beta-alanine ligase: panC (CHL1_000755).

[Further reactions]
Pyruvate => (S)-2-Acetolactate. (S)-2-Acetolactate + CO2 <=> 2 Pyruvate (R00226, EC 2.2.1.6). Catalysed by acetolactate synthase I/II/III large subunit: ilvB (CHL1_002112), ilvB (CHL1_002470); acetolactate synthase I/III small subunit: ilvN (CHL1_002110).
(S)-2-Acetolactate => (R)-2,3-Dihydroxy-3-methylbutanoate. (R)-2,3-Dihydroxy-3-methylbutanoate + NADP+ <=> (S)-2-Acetolactate + NADPH + H+ (R04439, EC 1.1.1.86). Catalysed by ketol-acid reductoisomerase: ilvC (CHL1_002475).
(R)-2,3-Dihydroxy-3-methylbutanoate => 3-Methyl-2-oxobutanoic acid. (R)-2,3-Dihydroxy-3-methylbutanoate <=> 3-Methyl-2-oxobutanoic acid + H2O (R04441, EC 4.2.1.9). Catalysed by dihydroxy-acid dehydratase: ilvD (CHL1_002471).
Pantetheine => Pantetheine 4'-phosphate. ATP + Pantetheine <=> ADP + Pantetheine 4'-phosphate (R02971, EC 2.7.1.33). Catalysed by type III pantothenate kinase: CHL1_000510.
N-((R)-Pantothenoyl)-L-cysteine => (R)-4'-Phosphopantothenoyl-L-cysteine. ATP + N-((R)-Pantothenoyl)-L-cysteine <=> ADP + (R)-4'-Phosphopantothenoyl-L-cysteine (R04391, EC 2.7.1.33). Catalysed by type III pantothenate kinase: CHL1_000510.

[Modules complete in this genome]
Valine/isoleucine biosynthesis, pyruvate => valine / 2-oxobutanoate => isoleucine (M00019)
Coenzyme A biosynthesis, pantothenate => CoA (M00120)
